Organism: Candidatus Heimdallarchaeum endolithica, genome GCA_021513715.1 (Asgardarchaeota); 5 of 5 orthologous groups of one pathway present.

- GcvP1, Glycine cleavage system protein P (pyridoxal-binding), N-terminal domain (COG0403; EC 1.4.4.2): K9W46_07185 (UJG42190.1, 461 aa)
- GcvP2, Glycine cleavage system protein P (pyridoxal-binding), C-terminal domain (COG1003; EC 1.4.4.2): K9W46_07190 (UJG42191.1, 512 aa)
- GcvT, Glycine cleavage system protein T (aminomethyltransferase) (COG0404; EC 2.1.2.10): K9W46_07175 (UJG42188.1, 386 aa)
- GcvH, Glycine cleavage system protein H (lipoate-binding) (COG0509): K9W46_05240 (UJG44584.1, 106 aa), K9W46_06675 (UJG44862.1, 158 aa), K9W46_07180 (UJG42189.1, 135 aa)
- Lpd, Dihydrolipoyl dehydrogenase (COG1249; EC 1.8.1.4): K9W46_11730 (UJG43032.1, 95 aa)

Pathway or system: Glycine cleavage.
